One subsystem of AGORA2 Carnobacterium maltaricum ATCC 35586, a genome-scale metabolic model of Carnobacterium maltaricum ATCC 35586, version 2.01: 7 reactions and 7 genes.
Reactions are grouped by the subsystem they have in other AGORA2 strains.

1. Erythrose 4-phosphate dehydrogenase, EC 1.2.1.72
   D-Erythrose 4-phosphate + H2O + NAD+ <-> 4-Phospho-D-erythronate + 2 H+ + NADH  (cytoplasm)
   Genes: KQG_RS0104745 or KQG_RS0106445

2. Pyridoxine biosynthesis glutamine amidotransferase, EC 2.4.2.-
   Glyceraldehyde 3-phosphate + L-glutamine + D-ribulose 5-phosphate(2-) -> L-glutamate + 3 H2O + H+ + phosphate + Pyridoxal 5-phosphate  (cytoplasm)
   Genes: KQG_RS0104045 or KQG_RS0104040

3. O-Phospho-4-hydroxy-L-threonine:2-oxoglutarate aminotransferase, EC 2.6.1.52
   L-glutamate + 2-Oxo-3-hydroxy-4-phosphobutanoate <-> 2-Oxoglutarate + O-Phospho-4-hydroxy-L-threonine  (cytoplasm)
   Genes: KQG_RS0104275

4. 4-Hydroxy-L-threonine synthase, EC 4.2.3.1
   H2O + O-Phospho-4-hydroxy-L-threonine -> 4-Hydroxy-L-threonine + phosphate  (cytoplasm)
   Genes: KQG_RS0117170

5. Pyridoxamine Kinase, EC 2.7.1.35
   ATP + Pyridoxamine -> ADP + H+ + Pyridoxamine 5-phosphate  (cytoplasm)
   Genes: KQG_RS0111840

6. Pyridoxal Kinase, EC 2.7.1.35
   ATP + Pyridoxal -> ADP + H+ + Pyridoxal 5-phosphate  (cytoplasm)
   Genes: KQG_RS0111840

7. Pyridoxine Kinase, EC 2.7.1.35
   ATP + Pyridoxine -> ADP + H+ + Pyridoxine 5-phosphate  (cytoplasm)
   Genes: KQG_RS0111840

Subsystem: Vitamin B6 metabolism